# Homologous recombination - Dermabacter jinjuensis
KEGG pathway djj03440
Organism: Dermabacter jinjuensis (Prokaryotes > Bacteria > Actinomycetota > Dermabacter)
Derived from the reference map by orthology, which does not show that the pathway is active here.
Class: Genetic Information Processing > Replication and repair

Homologous recombination (HR) is essential for the accurate repair of DNA double-strand breaks (DSBs), potentially lethal lesions. HR takes place in the late S-G2 phase of the cell cycle and involves the generation of a single-stranded region of DNA, followed by strand invasion, formation of a Holliday junction, DNA synthesis using the intact strand as a template, branch migration and resolution. It is investigated that RecA/Rad51 family proteins play a central role. The breast cancer susceptibility protein Brca2 and the RecQ helicase BLM (Bloom syndrome mutated) are tumor suppressors that maintain genome integrity, at least in part, through HR.

Genes:
COP05_00455: single-stranded DNA-binding protein [K03111]
COP05_04060: single-stranded DNA-binding protein [K03111]
COP05_10400: single-stranded DNA-binding protein [K03111]
COP05_00360: DNA replication and repair protein RecF [K03629]
COP05_05910: DNA repair protein RecO [K03584]
COP05_09535: recombination protein RecR [K06187]
recA (COP05_02950): recombinase RecA [K03553]
COP05_05200: DNA polymerase I [K02335; EC 2.7.7.7]
COP05_06175: Holliday junction branch migration protein RuvA [K03550]
COP05_06170: Holliday junction branch migration DNA helicase RuvB [K03551; EC 5.6.2.4]
COP05_06180: crossover junction endodeoxyribonuclease RuvC [K01159; EC 3.1.21.10]
COP05_00815: AAA family ATPase [K03655; EC 5.6.2.4]
COP05_04620: ATP-dependent DNA helicase RecG [K03655; EC 5.6.2.4]
COP05_03135: DNA polymerase III subunit alpha [K02337; EC 2.7.7.7]
COP05_00365: DNA polymerase III subunit beta [K02338; EC 2.7.7.7]
COP05_09550: DNA polymerase III subunit gamma/tau [K02343; EC 2.7.7.7]
holA (COP05_05990): DNA polymerase III subunit delta [K02340; EC 2.7.7.7]
COP05_01615: DNA polymerase III subunit delta' [K02341; EC 2.7.7.7]
COP05_04880: DNA polymerase III subunit epsilon [K02342; EC 2.7.7.7]
COP05_08865: DNA polymerase III subunit epsilon [K02342; EC 2.7.7.7]
COP05_05550: primosomal protein N' [K04066; EC 5.6.2.4]
